MapMan bin: Protein modification > phosphorylation > CAMK protein kinase superfamily > SNF1-related SnRK1 kinase complex > catalytic subunit alpha
Species: Vanilla planifolia
Database: MapMan bin assignment (PLAZA 5.0)
Identifier: 18.4.5.1.1
Parent bin: Protein modification > phosphorylation > CAMK protein kinase superfamily > SNF1-related SnRK1 kinase complex

Genes assigned to this bin (3):
- HPP92_009078
- HPP92_012448
- HPP92_009063
